Organism: Danio rerio

Inferred computationally, by protein orthology, from the curated human pathway; names of forms and residue numbers follow that pathway's proteins.

Steps (the source gives no order; links and order are inferred where one step's product is used by another):

Reaction 1: Cleavage of Intronless Pre-mRNA at 3'-end
Equation: intronless pre-mRNA cleavage complex => CSTF heterotrimer + upstream mRNA fragment:CPSF:PAP:PABPN1 complex + CF I + downstream intronless mRNA fragment + CF II
Compartment: nucleoplasm
Where:
  intronless pre-mRNA cleavage complex = complex of CstF:CPSF:capped intronless pre-mRNA:CBC complex, Ghost homologue of PAPOLA, CF I, PABPN1, CF II
  CstF:CPSF:capped intronless pre-mRNA:CBC complex = complex of CSTF heterotrimer, CPSF:capped intronless pre-mRNA:CBC complex
  CSTF heterotrimer = complex of CSTF2, CSTF3, CSTF1
  CPSF:capped intronless pre-mRNA:CBC complex = complex of CPSF, capped intronless pre-mRNA:CBC complex
  CPSF = complex of CPSF3, CPSF2, CPSF1, CPSF4, WDR33, Homologues of FIP1L1, SYMPK
  Homologues of FIP1L1 = any of FIP1L1, FIP1L1 (fip1l1b)
  capped intronless pre-mRNA:CBC complex = complex of NCBP2, Capped intronless pre-mRNA, Ghost homologue of NCBP1
  CF I = complex of cpsf6, CPSF6-2, NUDT21, CPSF6-1
  CF II = complex of PCF11, CLP1
  upstream mRNA fragment:CPSF:PAP:PABPN1 complex = complex of CPSF, Ghost homologue of PAPOLA, NCBP2, upstream intronless mRNA fragment, Ghost homologue of NCBP1, PABPN1
References, PMID: 10371034
Next: step 2

Reaction 2: Recruitment of CstF to the CPSF Bound Pre-mRNA
Equation: CSTF heterotrimer + CPSF:capped intronless pre-mRNA:CBC complex => CstF:CPSF:capped intronless pre-mRNA:CBC complex
Compartment: nucleoplasm
References, PMID: 10371034

Genes (17): Q5RHJ8, clp1, cpsf1, cpsf2, cpsf3, cpsf4, cpsf6, cstf1, cstf2, cstf3, fip1l1b, ncbp2, nudt21, pabpn1, pcf11, sympk, wdr33

These steps make up the pathway: Processing of Intronless Pre-mRNAs
Reactome R-DRE-77595

Part of: Processing of Capped Intronless Pre-mRNA

References, PMID: 11909521